A KEGG organism pathway
Organism: Komagataella phaffii (Eukaryotes > Fungi > Ascomycetes > Pichiomycetes)
Genes are placed on KEGG's reference pathway by orthology. The organism may not use every step.

## Reaction sequence 1
Step 1: trans,trans-Farnesyl diphosphate => Presqualene diphosphate. 2 trans,trans-Farnesyl diphosphate <=> Diphosphate + Presqualene diphosphate (R00702, EC 2.5.1.21). Catalysed by farnesyl-diphosphate farnesyltransferase: PAS_chr3_0317.
Step 2: Presqualene diphosphate => Squalene. Presqualene diphosphate + NADPH + H+ <=> Diphosphate + Squalene + NADP+ (R02872, EC 2.5.1.21). Catalysed by farnesyl-diphosphate farnesyltransferase: PAS_chr3_0317.
Step 3: Squalene => (S)-2,3-Epoxysqualene. Squalene + Oxygen + [Reduced NADPH---hemoprotein reductase] <=> (S)-2,3-Epoxysqualene + [Oxidized NADPH---hemoprotein reductase] + H2O (R02874, EC 1.14.14.17). Catalysed by squalene monooxygenase: PAS_chr3_0124.
Step 4: (S)-2,3-Epoxysqualene <=> Lanosterol (R03199, EC 5.4.99.7). Catalysed by lanosterol synthase: PAS_chr2-1_0391.
Step 5: Lanosterol => 4,4-Dimethyl-5alpha-cholesta-8,14,24-trien-3beta-ol. Lanosterol + 3 [Reduced NADPH---hemoprotein reductase] + 3 Oxygen <=> 4,4-Dimethyl-5alpha-cholesta-8,14,24-trien-3beta-ol + Formate + 3 [Oxidized NADPH---hemoprotein reductase] + 4 H2O (R05640, EC 1.14.14.154). Catalysed by sterol 14alpha-demethylase: PAS_chr3_0957.
Step 6: 4,4-Dimethyl-5alpha-cholesta-8,14,24-trien-3beta-ol => 14-Demethyllanosterol. 14-Demethyllanosterol + NADP+ <=> 4,4-Dimethyl-5alpha-cholesta-8,14,24-trien-3beta-ol + NADPH + H+ (R05639, EC 1.3.1.70). Catalysed by Delta14-sterol reductase: PAS_chr1-1_0411.
Step 7: 14-Demethyllanosterol => 4alpha-Methylzymosterol-4-carboxylate. 14-Demethyllanosterol + 6 Ferrocytochrome b5 + 3 Oxygen + 6 H+ <=> 4alpha-Methylzymosterol-4-carboxylate + 6 Ferricytochrome b5 + 4 H2O (R07509, EC 1.14.18.9). Catalysed by methylsterol monooxygenase: PAS_chr3_0053.
Step 8: 4alpha-Methylzymosterol-4-carboxylate => 3-Keto-4-methylzymosterol. 4alpha-Methylzymosterol-4-carboxylate + NADP+ <=> 3-Keto-4-methylzymosterol + NADPH + H+ + CO2 (R07494, EC 1.1.1.170). Catalysed by sterol-4alpha-carboxylate 3-dehydrogenase (decarboxylating): PAS_chr1-4_0604.
Step 9: 3-Keto-4-methylzymosterol => 4alpha-Methylzymosterol. 3-Keto-4-methylzymosterol + NADPH + H+ <=> 4alpha-Methylzymosterol + NADP+ (R07495, EC 1.1.1.270). Catalysed by 3-keto steroid reductase: PAS_chr2-1_0628.
Step 10: 4alpha-Methylzymosterol => 4alpha-Carboxy-5alpha-cholesta-8,24-dien-3beta-ol. 4alpha-Methylzymosterol + 6 Ferrocytochrome b5 + 3 Oxygen + 6 H+ <=> 4alpha-Carboxy-5alpha-cholesta-8,24-dien-3beta-ol + 6 Ferricytochrome b5 + 4 H2O (R12403, EC 1.14.18.9). Catalysed by methylsterol monooxygenase: PAS_chr3_0053.
Step 11: 4alpha-Carboxy-5alpha-cholesta-8,24-dien-3beta-ol => Zymosterone. 4alpha-Carboxy-5alpha-cholesta-8,24-dien-3beta-ol + NADP+ <=> Zymosterone + NADPH + H+ + CO2 (R12404, EC 1.1.1.170). Catalysed by sterol-4alpha-carboxylate 3-dehydrogenase (decarboxylating): PAS_chr1-4_0604.
Step 12: Zymosterone => Zymosterol. Zymosterone + NADPH + H+ <=> Zymosterol + NADP+ (R12405, EC 1.1.1.270). Catalysed by 3-keto steroid reductase: PAS_chr2-1_0628.
Step 13: Zymosterol => Fecosterol. S-Adenosyl-L-methionine + Zymosterol <=> S-Adenosyl-L-homocysteine + Fecosterol (R04427, EC 2.1.1.41). Catalysed by sterol 24-C-methyltransferase: PAS_chr3_0371.
Step 14: Fecosterol <=> Episterol (R07497). Catalysed by C-8 sterol isomerase: PAS_chr4_0198.
Step 15: Episterol => 5-Dehydroepisterol. Episterol + 2 Ferrocytochrome b5 + Oxygen + 2 H+ <=> 5-Dehydroepisterol + 2 Ferricytochrome b5 + 2 H2O (R07491, EC 1.14.19.20). Catalysed by Delta7-sterol 5-desaturase: PAS_chr1-4_0367.
Step 16: 5-Dehydroepisterol => Ergosta-5,7,22,24(28)-tetraen-3beta-ol. 5-Dehydroepisterol + NADPH + H+ + Oxygen <=> Ergosta-5,7,22,24(28)-tetraen-3beta-ol + NADP+ + 2 H2O (R07506, EC 1.14.19.41). Catalysed by sterol 22-desaturase: PAS_chr3_0507.
Step 17: Ergosta-5,7,22,24(28)-tetraen-3beta-ol => Ergosterol. Ergosterol + NADP+ <=> Ergosta-5,7,22,24(28)-tetraen-3beta-ol + NADPH + H+ (R05641, EC 1.3.1.71). Catalysed by Delta24(24(1))-sterol reductase: PAS_chr4_0063.
Step 18: Ergosterol => Vitamin D2. Ergosterol + hn <=> Vitamin D2 (R03677). Non-enzymatic.

## Further reactions
Cycloartenol => 24-Methylidenecycloartanol. Cycloartenol + S-Adenosyl-L-methionine <=> 24-Methylidenecycloartanol + S-Adenosyl-L-homocysteine (R07481, EC 2.1.1.41). Catalysed by sterol 24-C-methyltransferase: PAS_chr3_0371.
Obtusifoliol => 4alpha-Methyl-5alpha-ergosta-8,14,24(28)-trien-3beta-ol. Obtusifoliol + 3 [Reduced NADPH---hemoprotein reductase] + 3 Oxygen <=> 4alpha-Methyl-5alpha-ergosta-8,14,24(28)-trien-3beta-ol + Formate + 3 [Oxidized NADPH---hemoprotein reductase] + 4 H2O (R05731, EC 1.14.14.154). Catalysed by sterol 14alpha-demethylase: PAS_chr3_0957.
4alpha-Methyl-5alpha-ergosta-8,14,24(28)-trien-3beta-ol => 4alpha-Methylfecosterol. 4alpha-Methyl-5alpha-ergosta-8,14,24(28)-trien-3beta-ol + NADPH + H+ <=> 4alpha-Methylfecosterol + NADP+ (R07483, EC 1.3.1.70). Catalysed by Delta14-sterol reductase: PAS_chr1-1_0411.
Delta7-Avenasterol => 5-Dehydroavenasterol. Delta7-Avenasterol + 2 Ferrocytochrome b5 + Oxygen + 2 H+ <=> 5-Dehydroavenasterol + 2 Ferricytochrome b5 + 2 H2O (R07486, EC 1.14.19.20). Catalysed by Delta7-sterol 5-desaturase: PAS_chr1-4_0367.
Lathosterol => 7-Dehydrocholesterol. Lathosterol + 2 Ferrocytochrome b5 + Oxygen + 2 H+ <=> 7-Dehydrocholesterol + 2 Ferricytochrome b5 + 2 H2O (R07215, EC 1.14.19.20). Catalysed by Delta7-sterol 5-desaturase: PAS_chr1-4_0367.
Episterol => 5,7,24(28)-Ergostatrienol. Episterol + 2 Ferrocytochrome b5 + Oxygen + 2 H+ <=> 5,7,24(28)-Ergostatrienol + 2 Ferricytochrome b5 + 2 H2O (R07505). Catalysed by Delta7-sterol 5-desaturase: PAS_chr1-4_0367.
Lanosterol => 4,4-Dimethyl-5alpha-cholesta-8,14,24-trien-3beta-ol. Lanosterol + 6 Reduced ferredoxin + 6 H+ + 3 Oxygen <=> 4,4-Dimethyl-5alpha-cholesta-8,14,24-trien-3beta-ol + Formate + 6 Oxidized ferredoxin + 4 H2O (R12323, EC 1.14.15.36). Catalysed by sterol 14alpha-demethylase: PAS_chr3_0957.
Cholesterol <=> Cholesterol ester. Acyl-CoA + Cholesterol <=> CoA + Cholesterol ester (R01461, EC 2.3.1.26). Catalysed by sterol O-acyltransferase: PAS_chr3_0467.
Cholesterol ester => Cholesterol. Cholesterol ester + H2O <=> Cholesterol + Fatty acid (R01462, EC 3.1.1.13). Catalysed by lysosomal acid lipase/cholesteryl ester hydrolase: PAS_chr1-1_0070, PAS_chr3_0252; TAG lipase / steryl ester hydrolase / phospholipase A2 / LPA acyltransferase: PAS_chr2-1_0466.

The pathway described above: Steroid biosynthesis - Komagataella phaffii
KEGG pathway ppa00100
Class: Metabolism > Lipid metabolism

## Modules complete in this genome
Ergocalciferol biosynthesis, FPP => ergosterol/ergocalciferol (M00102)
